Glycine biosynthesis in [Collinsella] massiliensis

Class: Amino-acid biosynthesis. Proteins placed by automatic annotation (unreviewed entries).

Sub-pathway: glycine from L-serine
Step 1 of 1: glycine hydroxymethyltransferase (EC 2.1.2.1). Genes: glyA (B5G02_07440, A0A1Y3XPX8)
  (6R)-5,10-methylene-5,6,7,8-tetrahydrofolate + glycine + H2O = (6S)-5,6,7,8-tetrahydrofolate + L-serine [RHEA:15481]
